MapMan bin: Cell division > cell cycle organisation > metaphase to anaphase transition > Anaphase-Promoting Complex/Cyclosome (APC/C)-dependent ubiquitination > APC/C E3 ubiquitin protein ligase complex > catalytic core subcomplex
Species: Glycine max
Database: MapMan bin assignment (MapMan store resource 533)
Identifier: 13.2.4.1.1.3
Parent bin: Cell division > cell cycle organisation > metaphase to anaphase transition > Anaphase-Promoting Complex/Cyclosome (APC/C)-dependent ubiquitination > APC/C E3 ubiquitin protein ligase complex
Child terms with annotated genes: Cell division > cell cycle organisation > metaphase to anaphase transition > Anaphase-Promoting Complex/Cyclosome (APC/C)-dependent ubiquitination > APC/C E3 ubiquitin protein ligase complex > catalytic core subcomplex > scaffold component APC2 (3); Cell division > cell cycle organisation > metaphase to anaphase transition > Anaphase-Promoting Complex/Cyclosome (APC/C)-dependent ubiquitination > APC/C E3 ubiquitin protein ligase complex > catalytic core subcomplex > component APC10 (4)

Cell division > cell cycle organisation > metaphase to anaphase transition > Anaphase-Promoting Complex/Cyclosome (APC/C)-dependent ubiquitination > APC/C E3 ubiquitin protein ligase complex > catalytic core subcomplex > scaffold component APC2 (3):
- glyma.10g070000
- LOC100805741 (anaphase-promoting complex subunit 2)
- LOC100785428 (anaphase-promoting complex subunit 2)

Cell division > cell cycle organisation > metaphase to anaphase transition > Anaphase-Promoting Complex/Cyclosome (APC/C)-dependent ubiquitination > APC/C E3 ubiquitin protein ligase complex > catalytic core subcomplex > component APC10 (4):
- glyma.18g121300
- LOC100806981 (anaphase-promoting complex subunit 10-like)
- LOC100526925 (anaphase-promoting complex subunit 10-like)
- glyma.07g162200
